Monobactam biosynthesis - Halioglobus japonicus
KEGG pathway hja00261
Organism: Halioglobus japonicus (Prokaryotes > Bacteria > other Gammaproteobacteria > Halioglobus)
Derived from the reference map by orthology, which does not show that the pathway is active here.
Class: Metabolism > Biosynthesis of other secondary metabolites

[Reactions]
  L-Aspartate => 4-Phospho-L-aspartate. ATP + L-Aspartate <=> ADP + 4-Phospho-L-aspartate (R00480, EC 2.7.2.4). Catalysed by aspartate kinase: BST95_08925.
  Sulfate => Adenylyl sulfate. ATP + Sulfate <=> Diphosphate + Adenylyl sulfate (R00529, EC 2.7.7.4). Catalysed by sulfate adenylyltransferase: BST95_13870.

[Other genes on the map]
  BST95_11055: aspartate-semialdehyde dehydrogenase [K00133; EC 1.2.1.11]
